Glycogen biosynthesis in [Torrubiella] hemipterigena

Class: Glycan biosynthesis. Proteins placed by automatic annotation (unreviewed entries).

Member: glycogen(starch) synthase (EC 2.4.1.11). Genes: VHEMI01089 (A0A0A1SKY0)
  [(1->4)-alpha-D-glucosyl](n) + UDP-alpha-D-glucose = [(1->4)-alpha-D-glucosyl](n+1) + UDP + H(+) [RHEA:18549]
Other members. Genes: VHEMI07839 (A0A0A1T4W7)
